2748301.3 (emmamglass/ProbioticsAndWomensHealth): Amino sugar and nucleotide sugar metabolism
Organism: Streptococcus vaginalis
12 reactions and 12 genes.
The model file names no subsystems; reactions are grouped by the subsystem or pathway that their identifiers have in BiGG, VMH, KEGG or MetaCyc, so a group may be only a fragment of its pathway.
The model names genes by KEGG entries, such as sang:SAIN_0089. These are probably homologs, not this organism's own genes.

1. N-Acetylneuraminate pyruvate-lyase (N-acetyl-D-mannosamine-forming) (rxn15267_c), EC 4.1.3.3
   5-acetamido-3,5-dideoxy-D-glycero-beta-D-galacto-non-2-ulopyranosonate <-> N-Acetyl-D-mannosamine + Pyruvate  (cytosol)
   Genes: sang:SAIN_0089

2. chitobiose N-acetylglucosaminohydrolase (rxn15005_c), EC 3.2.1.52
   Chitobiose + H2O <-> 2 N-Acetyl-beta-D-glucosamine  (cytosol)
   Genes: rmr:Rmar_0925

3. UDP-N-acetylmuramate:NADP+ oxidoreductase (rxn02285_c), EC 1.1.1.158, 1.3.1.98
   UDP-MurNAc + NADP <-> NADPH + H+ + UDP-N-acetylglucosamine enolpyruvate  (cytosol)
   Genes: spei:EHW89_03530

4. UDP-N-acetylmuramate:NADP+ oxidoreductase (rxn02284_c), EC 1.1.1.158, 1.3.1.98
   UDP-MurNAc + NAD <-> NADH + H+ + UDP-N-acetylglucosamine enolpyruvate  (cytosol)
   Genes: spei:EHW89_03530

5. N-Acetyl-D-glucosamine-6-phosphate amidohydrolase (rxn01484_c), EC 3.5.1.25
   N-Acetyl-D-glucosamine 6-phosphate + H2O <-> Acetate + D-Glucosamine phosphate  (cytosol)
   Genes: sang:SAIN_0297

6. Phosphoglucosamine Mutase (rxn32450_c), EC 5.4.2.10
   D-Glucosamine phosphate <-> D-Glucosamine1-phosphate  (cytosol)
   Genes: sanc:SANR_0725

7. Glucosamine-1-Phosphate N-Acetyltransferase (rxn30020_c), EC 2.3.1.157
   Acetyl-CoA + D-Glucosamine1-phosphate -> CoA + H+ + N-Acetyl-D-glucosamine1-phosphate  (cytosol)
   Genes: sang:SAIN_0514

8. Udp-N-Acetylglucosamine Diphosphorylase (rxn30068_c), EC 2.7.7.23
   N-Acetyl-D-glucosamine1-phosphate + UTP <-> PPi + UDP-N-acetylglucosamine  (cytosol)
   Genes: sang:SAIN_0514

9. Phosphoenolpyruvate:Udp-N-Acetyl-D-Glucosamine 1-Carboxyvinyl-Transferase (rxn00461_c), EC 2.5.1.7
   UDP-N-acetylglucosamine + Phosphoenolpyruvate -> UDP-N-acetylglucosamine enolpyruvate + Phosphate  (cytosol)
   Genes: sang:SAIN_0640 or sans:DK43_06965 or sanc:SANR_0948

10. D-Glucosamine-6-Phosphate Aminohydrolase (Ketol Isomerizing) (rxn15061_c), EC 3.5.99.6
   H2O + D-Glucosamine phosphate <-> NH3 + 6-O-phosphonato-beta-D-fructofuranose  (cytosol)
   Genes: sang:SAIN_0564

11. acetyl-CoA:UDP-4-amino-4,6-dideoxy-N-acetyl-beta-L-altrosamine 4-N-acetyltransferase (rxn16683_c), EC 2.3.1.-, 2.3.1.202
   UDP-2-acetamido-4-amino-2,4,6-trideoxy-beta-L-altrose + Acetyl-CoA -> UDP-2,4-bis(acetamido)-2,4,6-trideoxy-beta-L-altropyranose + CoA + H+  (cytosol)
   Genes: chv:CHELV3228_1545

12. N-Acetyl-D-glucosamine 6-phosphate 2-epimerase (rxn01506_c), EC 5.1.3.9
   N-Acetyl-D-glucosamine 6-phosphate <-> N-Acetylmannosamine 6-phosphate  (cytosol)
   Genes: sang:SAIN_0083